L-tryptophan biosynthesis in Microbacterium azadirachtae

Class: Amino-acid biosynthesis. Proteins placed by automatic annotation (unreviewed entries).

Sub-pathway: L-tryptophan from chorismate
Step 2 of 5: anthranilate phosphoribosyltransferase (EC 2.4.2.18). Genes: trpD (RL72_03703, A0A0F0KB92), trpD (RS86_02426, A0A0F0LK09)
  N-(5-phospho-beta-D-ribosyl)anthranilate + diphosphate = 5-phospho-alpha-D-ribose 1-diphosphate + anthranilate [RHEA:11768]
Step 4 of 5: indole-3-glycerol-phosphate synthase (EC 4.1.1.48). Genes: trpC (RL72_03361, A0A0F0KEP6), trpC (RS86_03028, A0A0F0LGG0)
  1-(2-carboxyphenylamino)-1-deoxy-D-ribulose 5-phosphate + H(+) = (1S,2R)-1-C-(indol-3-yl)glycerol 3-phosphate + CO2 + H2O [RHEA:23476]
Step 5 of 5: tryptophan synthase (EC 4.2.1.20). Genes: trpB (RL72_03362, A0A0F0KFH9), trpA (RL72_03363, A0A0F0KI06), trpB (RS86_03029, A0A0F0LHK4), trpA (RS86_03030, A0A0F0LJQ6)
  (1S,2R)-1-C-(indol-3-yl)glycerol 3-phosphate + L-serine = D-glyceraldehyde 3-phosphate + L-tryptophan + H2O [RHEA:10532]
